A KEGG organism pathway
Organism: Rossellomorea sp. y25 (Prokaryotes > Bacteria > Bacilli > Rossellomorea)
Projected from a reference pathway through KEGG orthologs, so not all of it need apply to this organism.

Reaction sequence 1:
1) Pyruvate => (S)-2-Acetolactate. (S)-2-Acetolactate + CO2 <=> 2 Pyruvate (R00226, EC 2.2.1.6). Catalysed by acetolactate synthase I/II/III large subunit: ilvB (V2W31_02420); acetolactate synthase I/III small subunit: ilvN (V2W31_02425).
2) (S)-2-Acetolactate <=> 3-Hydroxy-3-methyl-2-oxobutanoic acid (R05071, EC 1.1.1.86). Catalysed by ketol-acid reductoisomerase: ilvC (V2W31_02430).
3) 3-Hydroxy-3-methyl-2-oxobutanoic acid <=> (R)-2,3-Dihydroxy-3-methylbutanoate. (R)-2,3-Dihydroxy-3-methylbutanoate + NADP+ <=> 3-Hydroxy-3-methyl-2-oxobutanoic acid + NADPH + H+ (R04440, EC 1.1.1.86). Catalysed by ketol-acid reductoisomerase: ilvC.
Alternative to steps 2-3: (S)-2-Acetolactate => (R)-2,3-Dihydroxy-3-methylbutanoate. (R)-2,3-Dihydroxy-3-methylbutanoate + NADP+ <=> (S)-2-Acetolactate + NADPH + H+ (R04439, EC 1.1.1.86). Catalysed by ketol-acid reductoisomerase: ilvC.
4) (R)-2,3-Dihydroxy-3-methylbutanoate => 3-Methyl-2-oxobutanoic acid. (R)-2,3-Dihydroxy-3-methylbutanoate <=> 3-Methyl-2-oxobutanoic acid + H2O (R04441, EC 4.2.1.9). Catalysed by dihydroxy-acid dehydratase: ilvD (V2W31_02415).
5) 3-Methyl-2-oxobutanoic acid => L-Valine. L-Valine + 2-Oxoglutarate <=> 3-Methyl-2-oxobutanoic acid + L-Glutamate (R01214, EC 2.6.1.42). Catalysed by branched-chain amino acid aminotransferase: ilvE (V2W31_02410).
6) New starting compound: 2-Oxobutanoate => (S)-2-Aceto-2-hydroxybutanoate. Pyruvate + 2-Oxobutanoate <=> (S)-2-Aceto-2-hydroxybutanoate + CO2 (R08648, EC 2.2.1.6). Catalysed by acetolactate synthase I/II/III large subunit: ilvB; acetolactate synthase I/III small subunit: ilvN.
7) (S)-2-Aceto-2-hydroxybutanoate <=> (R)-3-Hydroxy-3-methyl-2-oxopentanoate (R05069, EC 1.1.1.86). Catalysed by ketol-acid reductoisomerase: ilvC.
8) (R)-3-Hydroxy-3-methyl-2-oxopentanoate <=> (R)-2,3-Dihydroxy-3-methylpentanoate. (R)-2,3-Dihydroxy-3-methylpentanoate + NADP+ <=> (R)-3-Hydroxy-3-methyl-2-oxopentanoate + NADPH + H+ (R05068, EC 1.1.1.86). Catalysed by ketol-acid reductoisomerase: ilvC.
9) (R)-2,3-Dihydroxy-3-methylpentanoate => (S)-3-Methyl-2-oxopentanoic acid. (R)-2,3-Dihydroxy-3-methylpentanoate <=> (S)-3-Methyl-2-oxopentanoic acid + H2O (R05070, EC 4.2.1.9). Catalysed by dihydroxy-acid dehydratase: ilvD.
10) (S)-3-Methyl-2-oxopentanoic acid => L-Isoleucine. L-Isoleucine + 2-Oxoglutarate <=> (S)-3-Methyl-2-oxopentanoic acid + L-Glutamate (R02199, EC 2.6.1.42). Catalysed by branched-chain amino acid aminotransferase: ilvE.

Reaction sequence 2:
1) 3-Methyl-2-oxobutanoic acid + Acetyl-CoA => alpha-Isopropylmalate. alpha-Isopropylmalate + CoA <=> Acetyl-CoA + 3-Methyl-2-oxobutanoic acid + H2O (R01213, EC 2.3.3.13). Catalysed by 2-isopropylmalate synthase: V2W31_02435.
2) alpha-Isopropylmalate <=> (2R,3S)-3-Isopropylmalate. alpha-Isopropylmalate <=> 2-Isopropylmaleate + H2O (R03968, EC 4.2.1.33). Catalysed by 3-isopropylmalate/(R)-2-methylmalate dehydratase large subunit: leuC (V2W31_02445); 3-isopropylmalate/(R)-2-methylmalate dehydratase small subunit: leuD (V2W31_02450). Then: (2R,3S)-3-Isopropylmalate <=> 2-Isopropylmaleate + H2O (R04001, EC 4.2.1.33). Catalysed by 3-isopropylmalate/(R)-2-methylmalate dehydratase large subunit: leuC; 3-isopropylmalate/(R)-2-methylmalate dehydratase small subunit: leuD.
3) (2R,3S)-3-Isopropylmalate => 4-Methyl-2-oxopentanoate. (2R,3S)-3-Isopropylmalate + NAD+ <=> (2S)-2-Isopropyl-3-oxosuccinate + NADH + H+ (R04426, EC 1.1.1.85). Catalysed by 3-isopropylmalate dehydrogenase: leuB (V2W31_02440). Then: 4-Methyl-2-oxopentanoate + CO2 <=> (2S)-2-Isopropyl-3-oxosuccinate (R01652). Non-enzymatic.

Reaction sequence 3 (genes listed for only part of it):
1) Pyruvate => (R)-2-Methylmalate. Reaction R07399. No gene is listed for this step.
2) (R)-2-Methylmalate => 2-Methylmaleate. (R)-2-Methylmalate <=> 2-Methylmaleate + H2O (R03896, EC 4.2.1.35). Catalysed by 3-isopropylmalate/(R)-2-methylmalate dehydratase large subunit: leuC; 3-isopropylmalate/(R)-2-methylmalate dehydratase small subunit: leuD.
3) 2-Methylmaleate => D-erythro-3-Methylmalate. 2-Methylmaleate + H2O <=> D-erythro-3-Methylmalate (R03898, EC 4.2.1.35). Catalysed by 3-isopropylmalate/(R)-2-methylmalate dehydratase large subunit: leuC; 3-isopropylmalate/(R)-2-methylmalate dehydratase small subunit: leuD.
4) D-erythro-3-Methylmalate => 2-Oxobutanoate. 2-Oxobutanoate + CO2 + NADH + H+ <=> D-erythro-3-Methylmalate + NAD+ (R00994, EC 1.1.1.85). Catalysed by 3-isopropylmalate dehydrogenase: leuB.

Further reactions:
L-Threonine => 2-Oxobutanoate. L-Threonine <=> 2-Oxobutanoate + Ammonia (R00996, EC 4.3.1.19). Catalysed by threonine dehydratase: ilvA (V2W31_02455).
3-Methyl-2-oxobutanoic acid => L-Valine. L-Valine + H2O + NAD+ <=> 3-Methyl-2-oxobutanoic acid + Ammonia + NADH + H+ (R01434, EC 1.4.1.9). Catalysed by leucine dehydrogenase: bcd (V2W31_14805).
(S)-3-Methyl-2-oxopentanoic acid => L-Isoleucine. L-Isoleucine + NAD+ + H2O <=> (S)-3-Methyl-2-oxopentanoic acid + Ammonia + NADH + H+ (R02196, EC 1.4.1.9). Catalysed by leucine dehydrogenase: bcd.
L-Leucine <=> 4-Methyl-2-oxopentanoate. L-Leucine + H2O + NAD+ <=> 4-Methyl-2-oxopentanoate + Ammonia + NADH + H+ (R01088, EC 1.4.1.9). Catalysed by leucine dehydrogenase: bcd.
L-Leucine <=> 4-Methyl-2-oxopentanoate. L-Leucine + 2-Oxoglutarate <=> 4-Methyl-2-oxopentanoate + L-Glutamate (R01090, EC 2.6.1.42). Catalysed by branched-chain amino acid aminotransferase: ilvE.

Name of this pathway: Valine, leucine and isoleucine biosynthesis - Rossellomorea sp. y25
KEGG pathway ross00290
Class: Metabolism > Amino acid metabolism

Modules complete in this genome:
Valine/isoleucine biosynthesis, pyruvate => valine / 2-oxobutanoate => isoleucine (M00019)
Isoleucine biosynthesis, threonine => 2-oxobutanoate => isoleucine (M00570)
Leucine biosynthesis, 2-oxoisovalerate => 2-oxoisocaproate (M00432)
